Organism: Zoysia japonica ssp. nagirizaki
Source: MapMan bin assignment (PLAZA 5.0)

Genes assigned to this bin (5):
Zjn_sc00006.1.g07560.1.sm.mk Zjn_sc00007.1.g01440.1.am.mk Zjn_sc00034.1.g01670.1.am.mk Zjn_sc00058.1.g01450.1.sm.mk Zjn_sc00164.1.g00030.1.am.mk

MapMan bin: Protein homeostasis > proteolysis > aspartic-type peptidase activities > A1-class protease (Pepsin)
Identifier: 19.4.3.1
Parent bin: Protein homeostasis > proteolysis > aspartic-type peptidase activities
